MapMan bin: Protein modification > targeting peptide maturation > mitochondrion > IMP inner mitochondrial membrane signal peptidase heterodimer > component IMP2
Species: Marchantia polymorpha
Database: MapMan bin assignment (PLAZA 5.0)
Identifier: 18.11.2.1.2
Parent bin: Protein modification > targeting peptide maturation > mitochondrion > IMP inner mitochondrial membrane signal peptidase heterodimer

Genes assigned to this bin (1):
- Mapoly0053s0064
